A KEGG organism pathway
Organism: Acetobacterium woodii (Prokaryotes > Bacteria > Clostridia > Acetobacterium)
Genes are placed on KEGG's reference pathway by orthology. The organism may not use every step.

[Reactions]
  Phosphatidate => CDP-diacylglycerol. CTP + Phosphatidate <=> Diphosphate + CDP-diacylglycerol (R01799, EC 2.7.7.41). Catalysed by phosphatidate cytidylyltransferase: Awo_c25480.
  1,2-Diacyl-sn-glycerol => Phosphatidate. ATP + 1,2-Diacyl-sn-glycerol <=> ADP + Phosphatidate (R02240, EC 2.7.1.107). Catalysed by diacylglycerol kinase (ATP): Awo_c19270.
  sn-Glycero-3-phosphocholine => sn-Glycerol 3-phosphate + Choline. sn-Glycero-3-phosphocholine + H2O <=> Choline + sn-Glycerol 3-phosphate (R01030, EC 3.1.4.46). Catalysed by glycerophosphoryl diester phosphodiesterase: glp (Awo_c33580).
  sn-Glycerol 3-phosphate <=> Glycerone phosphate. sn-Glycerol 3-phosphate + NAD+ <=> Glycerone phosphate + NADH + H+ (R00842, EC 1.1.1.94). Catalysed by glycerol-3-phosphate dehydrogenase (NAD(P)+): gpsA (Awo_c01050).
  1-Acyl-sn-glycerol 3-phosphate => Phosphatidate. Phosphatidate + CoA <=> 1-Acyl-sn-glycerol 3-phosphate + Acyl-CoA (R02241, EC 2.3.1.51). Catalysed by 1-acyl-sn-glycerol-3-phosphate acyltransferase: Awo_c09750.
  Glycerone phosphate => sn-Glycerol 1-phosphate. sn-Glycerol 1-phosphate + NAD+ <=> Glycerone phosphate + NADH + H+ (R05679, EC 1.1.1.261). Catalysed by glycerol-1-phosphate dehydrogenase [NAD(P)+]: egsA (Awo_c07780).
  Glycerone phosphate => sn-Glycerol 1-phosphate. sn-Glycerol 1-phosphate + NADP+ <=> Glycerone phosphate + NADPH + H+ (R05680, EC 1.1.1.261). Catalysed by glycerol-1-phosphate dehydrogenase [NAD(P)+]: egsA.
  sn-Glycerol 3-phosphate <=> Glycerone phosphate. sn-Glycerol 3-phosphate + NADP+ <=> Glycerone phosphate + NADPH + H+ (R00844, EC 1.1.1.94). Catalysed by glycerol-3-phosphate dehydrogenase (NAD(P)+): gpsA.
  sn-Glycerol 3-phosphate <=> Glycerone phosphate. sn-Glycerol 3-phosphate + FAD <=> Glycerone phosphate + FADH2 (R00848, EC 1.1.5.3). Catalysed by glycerol-3-phosphate dehydrogenase: glpA1 (Awo_c09230), Awo_c12570, glpA2 (Awo_c12750), Awo_c17750.
  sn-Glycerol 3-phosphate => 1-Acyl-sn-glycerol 3-phosphate. Acyl phosphate + sn-Glycerol 3-phosphate <=> 1-Acyl-sn-glycerol 3-phosphate + Orthophosphate (R12241, EC 2.3.1.275). Catalysed by acyl phosphate:glycerol-3-phosphate acyltransferase: Awo_c19650.
  sn-Glycero-3-phosphoethanolamine => Ethanolamine + sn-Glycerol 3-phosphate. sn-Glycero-3-phosphoethanolamine + H2O <=> Ethanolamine + sn-Glycerol 3-phosphate (R01470, EC 3.1.4.46). Catalysed by glycerophosphoryl diester phosphodiesterase: glp.
  CDP-diacylglycerol + Phosphatidylglycerol => Cardiolipin. Phosphatidylglycerol + CDP-diacylglycerol <=> Cardiolipin + CMP (R02030, EC 2.7.8.41). Catalysed by cardiolipin synthase (CMP-forming): Awo_c33330.
  Phosphatidylglycerol => Cardiolipin. 2 Phosphatidylglycerol <=> Cardiolipin + Glycerol (R07390, EC 2.7.8.-). Catalysed by cardiolipin synthase A/B: Awo_c07130, ywnE (Awo_c28090).

Name of this pathway: Glycerophospholipid metabolism - Acetobacterium woodii
KEGG pathway awo00564
Class: Metabolism > Lipid metabolism
